Siroheme biosynthesis in Lampropedia hyalina DSM 16112

Class: Porphyrin-containing compound metabolism. Proteins placed by automatic annotation (unreviewed entries).

Other members. Genes: SAMN02745117_00442 (A0A1M4U5Z6)
